# ABC transporters - Pollicipes pollicipes (gooseneck barnacle)
KEGG pathway ppoi02010
Organism: Pollicipes pollicipes (gooseneck barnacle) (Eukaryotes > Animals > other Arthropods > Crustaceans)
The steps and any description are KEGG's general ones. This genome's genes are matched to them by orthology.
Class: Environmental Information Processing > Membrane transport

Genes
* 119107019: ATP-binding cassette, subfamily A (ABC1), member 1 [K05641]
* 119090204: ATP-binding cassette, subfamily A (ABC1), member 2 [K05642]
* 119095560: ATP-binding cassette, subfamily A (ABC1), member 3 [K05643]
* 119099416: ATP-binding cassette, subfamily A (ABC1), member 5 [K05648]
* 119107990: mitochondrial potassium channel ATP-binding subunit-like [K05655]
* 119105424: ATP-dependent translocase ABCB1-like [K05658; EC 7.6.2.2]
* 119114738: LOW QUALITY PROTEIN: ATP-dependent translocase ABCB1-like [K05658; EC 7.6.2.2]
* 119114896: ATP-dependent translocase ABCB1-like [K05658; EC 7.6.2.2]
* 119100840: ATP-binding cassette, subfamily B (MDR/TAP), member 7 [K05662]
* MRP (119107291): multidrug resistance-associated protein 1-like isoform X1 [K05665; EC 7.6.2.3]
* 119112686: LOW QUALITY PROTEIN: multidrug resistance-associated protein 5-like [K05668]
* 119101599: multidrug resistance-associated protein 5-like [K05672]
* 119101608: multidrug resistance-associated protein 5-like [K05672]
* 119105568: ATP-binding cassette, subfamily C (CFTR/MRP), member 10 [K05674]
* 119097722: LOW QUALITY PROTEIN: ATP-binding cassette sub-family D member 1-like [K05676; EC 7.6.2.4]
* 119112071: ATP-binding cassette sub-family D member 1-like isoform X1 [K05676; EC 7.6.2.4]
* Abcd3 (119111950): ATP-binding cassette sub-family D member 3-like [K05677; EC 7.6.2.4]
* 119093500: LOW QUALITY PROTEIN: lysosomal cobalamin transporter ABCD4-like [K05678; EC 7.6.2.8]
* 119093503: lysosomal cobalamin transporter ABCD4-like [K05678; EC 7.6.2.8]
* 119093504: lysosomal cobalamin transporter ABCD4-like [K05678; EC 7.6.2.8]
